Triacylglycerol biosynthesis in Streptomyces sporangiiformans

Class: Glycerolipid metabolism. Proteins placed by automatic annotation (unreviewed entries).

Member: diacylglycerol O-acyltransferase (EC 2.3.1.20). Genes: FGD71_033155 (A0A505D6E5)
  an acyl-CoA + a 1,2-diacyl-sn-glycerol = a triacyl-sn-glycerol + CoA [RHEA:10868]
